Pathway: Galactose metabolism - Pseudomonas wenzhouensis
KEGG pathway pwz00052
Organism: Pseudomonas wenzhouensis (Prokaryotes > Bacteria > other Gammaproteobacteria > Pseudomonas)
Genes are placed on KEGG's reference pathway by orthology. The organism may not use every step.
Class: Metabolism > Carbohydrate metabolism

Galactose degradation, Leloir pathway, galactose => alpha-D-glucose-1P (module M00632, partly present)
1. D-Galactose <=> alpha-D-Galactose (R10619, EC 5.1.3.3). Catalysed by aldose 1-epimerase: J7655_15160.
2. alpha-D-Galactose => alpha-D-Galactose 1-phosphate. Reaction R01092. No gene is listed for this step.
3. alpha-D-Galactose 1-phosphate + UDP-glucose <=> UDP-alpha-D-galactose + D-Glucose 1-phosphate. Reaction R00955. No gene is listed for this step.
4. UDP-alpha-D-galactose <=> UDP-glucose. UDP-glucose <=> UDP-alpha-D-galactose (R00291, EC 5.1.3.2). Catalysed by UDP-glucose 4-epimerase: J7655_08250, J7655_18120.

Further reactions
* alpha-D-Glucose <=> alpha-D-Glucose 6-phosphate. ATP + alpha-D-Glucose <=> ADP + alpha-D-Glucose 6-phosphate (R01786, EC 2.7.1.2). Catalysed by glucokinase: J7655_07035.
* D-Glucose 1-phosphate <=> UDP-glucose. UTP + D-Glucose 1-phosphate <=> Diphosphate + UDP-glucose (R00289, EC 2.7.7.9). Catalysed by UTP--glucose-1-phosphate uridylyltransferase: galU (J7655_10845).
* D-Glucose 1-phosphate <=> alpha-D-Glucose 6-phosphate (R00959, EC 5.4.2.2). Catalysed by phosphomannomutase / phosphoglucomutase: algC (J7655_20535).
